UMP biosynthesis via de novo pathway in Knoellia aerolata DSM 18566

Class: Pyrimidine metabolism. Proteins placed by automatic annotation (unreviewed entries).

Sub-pathway: (S)-dihydroorotate from bicarbonate
Step 1 of 3: carbamoyl-phosphate synthase (glutamine-hydrolyzing) (EC 6.3.5.5); glutaminase (EC 3.5.1.2). Genes: carA (N801_15960, A0A0A0K0Q8)
  hydrogencarbonate + L-glutamine + 2 ATP + H2O = carbamoyl phosphate + L-glutamate + 2 ADP + phosphate + 2 H(+) [RHEA:18633]
  L-glutamine + H2O = L-glutamate + NH4(+) [RHEA:15889]
Step 1 of 3: carbamoyl-phosphate synthase (glutamine-hydrolyzing) (EC 6.3.5.5); carbamoyl-phosphate synthase (ammonia) (EC 6.3.4.16). Genes: carB (N801_15965, A0A0A0JYR1)
  hydrogencarbonate + L-glutamine + 2 ATP + H2O = carbamoyl phosphate + L-glutamate + 2 ADP + phosphate + 2 H(+) [RHEA:18633]
  hydrogencarbonate + NH4(+) + 2 ATP = carbamoyl phosphate + 2 ADP + phosphate + 2 H(+) [RHEA:18029]
Step 2 of 3: aspartate carbamoyltransferase (EC 2.1.3.2). Genes: pyrB (N801_15950, A0A0A0K2P0)
  carbamoyl phosphate + L-aspartate = N-carbamoyl-L-aspartate + phosphate + H(+) [RHEA:20013]
Step 3 of 3: dihydroorotase (EC 3.5.2.3). Genes: pyrC (N801_15955, A0A0A0JZI2)
  (S)-dihydroorotate + H2O = N-carbamoyl-L-aspartate + H(+) [RHEA:24296]

Sub-pathway: UMP from orotate
Step 1 of 2: orotate phosphoribosyltransferase (EC 2.4.2.10). Genes: pyrE (N801_06995, A0A0A0K1A6)
  orotidine 5'-phosphate + diphosphate = orotate + 5-phospho-alpha-D-ribose 1-diphosphate [RHEA:10380]
Step 2 of 2: orotidine-5'-phosphate decarboxylase (EC 4.1.1.23). Genes: pyrF (N801_15980, A0A0A0JZI5)
  orotidine 5'-phosphate + H(+) = UMP + CO2 [RHEA:11596]

Not placed at a step:
Member. Genes: pyrD (N801_15975, A0A0A0K2P4)
  (S)-dihydroorotate + A = orotate + AH2 [RHEA:18073]
Other members. Genes: N801_10425 (A0A0A0JVC6)
